# Methane metabolism - Laceyella sacchari
KEGG pathway lfb00680
Organism: Laceyella sacchari (Prokaryotes > Bacteria > Bacilli > Laceyella)
Derived from the reference map by orthology, which does not show that the pathway is active here.
Class: Metabolism > Energy metabolism

Formaldehyde assimilation, ribulose monophosphate pathway (module M00345, partly present):
1) D-Ribulose 5-phosphate + Formaldehyde => D-arabino-Hex-3-ulose 6-phosphate. Reaction R05338. No gene is listed for this step.
2) D-arabino-Hex-3-ulose 6-phosphate => D-Fructose 6-phosphate. Reaction R05339. No gene is listed for this step.
3) D-Fructose 6-phosphate => D-Fructose 1,6-bisphosphate. ATP + D-Fructose 6-phosphate <=> ADP + D-Fructose 1,6-bisphosphate (R00756, EC 2.7.1.11). Catalysed by 6-phosphofructokinase 1: pfkA (C1X05_04870).
4) D-Fructose 1,6-bisphosphate <=> D-Glyceraldehyde 3-phosphate. D-Fructose 1,6-bisphosphate <=> Glycerone phosphate + D-Glyceraldehyde 3-phosphate (R01068, EC 4.1.2.13). Catalysed by fructose-bisphosphate aldolase, class II: fba (C1X05_16275).

Further reactions:
* Glycine => L-Serine. 5,10-Methylenetetrahydrofolate + Glycine + H2O <=> Tetrahydrofolate + L-Serine (R00945, EC 2.1.2.1). Catalysed by glycine hydroxymethyltransferase: C1X05_16190.
* 2-Phospho-D-glycerate <=> Phosphoenolpyruvate. 2-Phospho-D-glycerate <=> Phosphoenolpyruvate + H2O (R00658, EC 4.2.1.11). Catalysed by enolase 1/2/3: C1X05_15245.
* Oxaloacetate => (S)-Malate. (S)-Malate + NAD+ <=> Oxaloacetate + NADH + H+ (R00342, EC 1.1.1.37). Catalysed by malate dehydrogenase: mdh (C1X05_04905).
* Acetate <=> Acetyl phosphate. ATP + Acetate <=> ADP + Acetyl phosphate (R00315, EC 2.7.2.1). Catalysed by acetate kinase: C1X05_08375.
* Acetate <=> Acetyl-CoA. ATP + Acetate + CoA <=> AMP + Diphosphate + Acetyl-CoA (R00235, EC 6.2.1.1). Catalysed by acetyl-CoA synthetase: C1X05_07875, C1X05_12735, C1X05_13110, C1X05_13680.
* Phosphoenolpyruvate => (2R)-O-Phospho-3-sulfolactate. (2R)-O-Phospho-3-sulfolactate <=> Sulfite + Phosphoenolpyruvate (R07476, EC 4.4.1.19). Catalysed by phosphosulfolactate synthase: C1X05_06540.
* (2R)-3-Sulfolactate => 3-Sulfopyruvate. (2R)-3-Sulfolactate + NAD+ <=> 3-Sulfopyruvate + NADH + H+ (R07136, EC 1.1.1.37). Catalysed by malate dehydrogenase: mdh.
* D-Fructose 1,6-bisphosphate => D-Fructose 6-phosphate. D-Fructose 1,6-bisphosphate + H2O <=> D-Fructose 6-phosphate + Orthophosphate (R00762, EC 3.1.3.11). Catalysed by fructose-1,6-bisphosphatase II: glpX (C1X05_16265).
* 3-Phospho-D-glycerate => 3-Phosphonooxypyruvate. 3-Phospho-D-glycerate + NAD+ <=> 3-Phosphonooxypyruvate + NADH + H+ (R01513, EC 1.1.1.95). Catalysed by D-3-phosphoglycerate dehydrogenase / 2-oxoglutarate reductase: C1X05_07305.
* L-Serine => 5,10-Methylenetetrahydromethanopterin. L-Serine + 5,6,7,8-Tetrahydromethanopterin <=> 5,10-Methylenetetrahydromethanopterin + Glycine + H2O (R09099, EC 2.1.2.1). Catalysed by glycine hydroxymethyltransferase: C1X05_16190.
* 2-Phospho-D-glycerate <=> 3-Phospho-D-glycerate (R01518, EC 5.4.2.11, 5.4.2.12). Catalysed by 2,3-bisphosphoglycerate-dependent phosphoglycerate mutase: C1X05_09735; 2,3-bisphosphoglycerate-independent phosphoglycerate mutase: C1X05_15250, C1X05_14325.
* Methylamine => N-Methyl-L-glutamate. Methylamine + L-Glutamate <=> Ammonia + N-Methyl-L-glutamate (R01586, EC 2.1.1.21). Catalysed by methylamine---glutamate N-methyltransferase subunit C: C1X05_13165.
